Phenylalanine, tyrosine and tryptophan biosynthesis - Candidatus Nitrospira allomarina
KEGG pathway nall00400
Organism: Candidatus Nitrospira allomarina (Prokaryotes > Bacteria > Nitrospirota > Nitrospira)
Genes are placed on KEGG's reference pathway by orthology. The organism may not use every step.
Class: Metabolism > Amino acid metabolism

Shikimate pathway, phosphoenolpyruvate + erythrose-4P => chorismate (module M00022, complete in this genome):
Step 1: Phosphoenolpyruvate + D-Erythrose 4-phosphate => 2-Dehydro-3-deoxy-D-arabino-heptonate 7-phosphate. Phosphoenolpyruvate + D-Erythrose 4-phosphate + H2O <=> 2-Dehydro-3-deoxy-D-arabino-heptonate 7-phosphate + Orthophosphate (R01826, EC 2.5.1.54). Catalysed by 3-deoxy-7-phosphoheptulonate synthase: PP769_13705; 3-deoxy-7-phosphoheptulonate synthase: aroF (PP769_06830).
Step 2: 2-Dehydro-3-deoxy-D-arabino-heptonate 7-phosphate => 3-Dehydroquinate. 2-Dehydro-3-deoxy-D-arabino-heptonate 7-phosphate <=> 3-Dehydroquinate + Orthophosphate (R03083, EC 4.2.3.4). Catalysed by 3-dehydroquinate synthase: aroB (PP769_07195).
Step 3: 3-Dehydroquinate <=> 3-Dehydroshikimate. 3-Dehydroquinate <=> 3-Dehydroshikimate + H2O (R03084, EC 4.2.1.10). Catalysed by 3-dehydroquinate dehydratase II: aroQ (PP769_17185).
Step 4: 3-Dehydroshikimate <=> Shikimate. Shikimate + NADP+ <=> 3-Dehydroshikimate + NADPH + H+ (R02413, EC 1.1.1.25). Catalysed by shikimate dehydrogenase: PP769_05995.
Step 5: Shikimate => Shikimate 3-phosphate. ATP + Shikimate <=> ADP + Shikimate 3-phosphate (R02412, EC 2.7.1.71). Catalysed by shikimate kinase: PP769_05990.
Step 6: Shikimate 3-phosphate <=> 5-O-(1-Carboxyvinyl)-3-phosphoshikimate. Phosphoenolpyruvate + Shikimate 3-phosphate <=> Orthophosphate + 5-O-(1-Carboxyvinyl)-3-phosphoshikimate (R03460, EC 2.5.1.19). Catalysed by 3-phosphoshikimate 1-carboxyvinyltransferase: aroA (PP769_06840).
Step 7: 5-O-(1-Carboxyvinyl)-3-phosphoshikimate => Chorismate. 5-O-(1-Carboxyvinyl)-3-phosphoshikimate <=> Chorismate + Orthophosphate (R01714, EC 4.2.3.5). Catalysed by chorismate synthase: aroC (PP769_07190).

Tryptophan biosynthesis, chorismate => tryptophan (module M00023, partly present):
Step 1: Chorismate => Anthranilate. Chorismate + Ammonia <=> Anthranilate + Pyruvate + H2O (R00985, EC 4.1.3.27). Catalysed by anthranilate synthase component I: trpE (PP769_14390). Alternatively: Chorismate + L-Glutamine <=> Anthranilate + Pyruvate + L-Glutamate (R00986, EC 4.1.3.27). Catalysed by anthranilate synthase component I: trpE.
Step 2: Anthranilate <=> N-(5-Phospho-D-ribosyl)anthranilate. N-(5-Phospho-D-ribosyl)anthranilate + Diphosphate <=> Anthranilate + 5-Phospho-alpha-D-ribose 1-diphosphate (R01073, EC 2.4.2.18). Catalysed by anthranilate phosphoribosyltransferase: PP769_02775, trpD (PP769_14380).
Step 3: N-(5-Phospho-D-ribosyl)anthranilate <=> 1-(2-Carboxyphenylamino)-1-deoxy-D-ribulose 5-phosphate (R03509, EC 5.3.1.24). Catalysed by phosphoribosylanthranilate isomerase: PP769_14370.
Step 4: 1-(2-Carboxyphenylamino)-1-deoxy-D-ribulose 5-phosphate <=> Indoleglycerol phosphate. 1-(2-Carboxyphenylamino)-1-deoxy-D-ribulose 5-phosphate <=> Indoleglycerol phosphate + CO2 + H2O (R03508, EC 4.1.1.48). Catalysed by indole-3-glycerol phosphate synthase: trpC (PP769_14375).
Step 5: Indoleglycerol phosphate <=> L-Tryptophan. L-Serine + Indoleglycerol phosphate <=> L-Tryptophan + D-Glyceraldehyde 3-phosphate + H2O (R02722, EC 4.2.1.20). Catalysed by tryptophan synthase alpha chain: trpA (PP769_14360); tryptophan synthase beta chain: trpB (PP769_14365).

Tyrosine biosynthesis, chorismate => HPP => tyrosine (module M00025, partly present):
Step 1: Chorismate <=> Prephenate (R01715, EC 5.4.99.5). Catalysed by chorismate mutase / prephenate dehydratase: pheA (PP769_06820).
Step 2: Prephenate <=> 3-(4-Hydroxyphenyl)pyruvate. Prephenate + NAD+ <=> 3-(4-Hydroxyphenyl)pyruvate + CO2 + NADH + H+ (R01728, EC 1.3.1.12). Catalysed by prephenate dehydrogenase: PP769_06835.
Step 3: 3-(4-Hydroxyphenyl)pyruvate <=> L-Tyrosine. L-Tyrosine + 2-Oxoglutarate <=> 3-(4-Hydroxyphenyl)pyruvate + L-Glutamate (R00734, EC 2.6.1.1, 2.6.1.9). Catalysed by aspartate aminotransferase: PP769_15000; histidinol-phosphate aminotransferase: hisC (PP769_06825).

Further reactions:
  Prephenate => Phenylpyruvate. Prephenate <=> Phenylpyruvate + H2O + CO2 (R01373, EC 4.2.1.51). Catalysed by chorismate mutase / prephenate dehydratase: pheA.
  Phenylpyruvate <=> L-Phenylalanine. L-Phenylalanine + 2-Oxoglutarate <=> Phenylpyruvate + L-Glutamate (R00694, EC 2.6.1.1, 2.6.1.9). Catalysed by aspartate aminotransferase: PP769_15000; histidinol-phosphate aminotransferase: hisC.
  L-Arogenate => L-Phenylalanine. L-Arogenate <=> L-Phenylalanine + H2O + CO2 (R00691, EC 4.2.1.51). Catalysed by chorismate mutase / prephenate dehydratase: pheA.
  Indoleglycerol phosphate <=> Indole. Indoleglycerol phosphate <=> Indole + D-Glyceraldehyde 3-phosphate (R02340, EC 4.2.1.20). Catalysed by tryptophan synthase alpha chain: trpA; tryptophan synthase beta chain: trpB.
  Indole => L-Tryptophan. L-Serine + Indole <=> L-Tryptophan + H2O (R00674, EC 4.2.1.20). Catalysed by tryptophan synthase alpha chain: trpA; tryptophan synthase beta chain: trpB.

Modules complete in this genome:
  Shikimate pathway, phosphoenolpyruvate + erythrose-4P => chorismate (M00022)
